Adenosylcobalamin biosynthesis in Corynebacterium choanae

Class: Cofactor biosynthesis. Proteins placed by automatic annotation (unreviewed entries).

Sub-pathway: cob(II)yrinate a,c-diamide from precorrin-2 (aerobic route)
Step 9 of 10: hydrogenobyrinic acid a,c-diamide synthase (glutamine-hydrolyzing) (EC 6.3.5.9). Genes: cobB1 (CCHOA_07205, A0A3G6J7T0)
  hydrogenobyrinate + 2 L-glutamine + 2 ATP + 2 H2O = hydrogenobyrinate a,c-diamide + 2 L-glutamate + 2 ADP + 2 phosphate + 2 H(+) [RHEA:12544]

Sub-pathway: adenosylcobalamin from cob(II)yrinate a,c-diamide
Step 2 of 7: corrinoid adenosyltransferase (EC 2.5.1.17). Genes: CCHOA_02145 (A0A3G6J439)
  2 cob(II)alamin + reduced [electron-transfer flavoprotein] + 2 ATP = 2 adenosylcob(III)alamin + 2 triphosphate + oxidized [electron-transfer flavoprotein] + 3 H(+) [RHEA:28671]
  2 cob(II)yrinate a,c diamide + reduced [electron-transfer flavoprotein] + 2 ATP = 2 adenosylcob(III)yrinate a,c-diamide + 2 triphosphate + oxidized [electron-transfer flavoprotein] + 3 H(+) [RHEA:11528]
Step 5 of 7: adenosylcobinamide-phosphate guanylyltransferase (EC 2.7.7.62); adenosylcobinamide kinase (EC 2.7.1.156). Genes: cobP (CCHOA_07955, A0A3G6J877)
  adenosylcob(III)inamide phosphate + GTP + H(+) = adenosylcob(III)inamide-GDP + diphosphate [RHEA:22712]
  adenosylcob(III)inamide + GTP = adenosylcob(III)inamide phosphate + GDP + H(+) [RHEA:15765]
  adenosylcob(III)inamide + ATP = adenosylcob(III)inamide phosphate + ADP + H(+) [RHEA:15769]
Step 7 of 7: adenosylcobinamide-GDP ribazoletransferase (EC 2.7.8.26). Genes: cobS (CCHOA_07965, A0A3G6J794)
  alpha-ribazole 5'-phosphate + adenosylcob(III)inamide-GDP = adenosylcob(III)alamin 5'-phosphate + GMP + H(+) [RHEA:23560]
  alpha-ribazole + adenosylcob(III)inamide-GDP = adenosylcob(III)alamin + GMP + H(+) [RHEA:16049]

Not placed at a step:
Other members. Genes: cbiM (CCHOA_02115, A0A3G6J447), cbiN (CCHOA_02120, A0A3G6J4H6), cobJ (CCHOA_05755, A0A3G6J622), cobL (CCHOA_05775, A0A3G6J634), cobK (CCHOA_05765, A0A3G6J706), cobD (CCHOA_08125, A0A3G6J7I5), cobQ (CCHOA_07255, A0A3G6J7U0), cobH (CCHOA_05750, A0A3G6JAP5), cobM (CCHOA_05770, A0A3G6JBN3)
